Pathway: Arginine biosynthesis - Streptococcus orisratti subsp. futianensis FT1-55
KEGG pathway sori00220
Organism: Streptococcus orisratti subsp. futianensis FT1-55
Genes are placed on KEGG's reference pathway by orthology. The organism may not use every step.
Only part of this genome's gene assignments is listed here.
Class: Metabolism > Amino acid metabolism

[Reactions]
N-Acetyl-L-glutamate 5-phosphate => N-Acetyl-L-glutamate 5-semialdehyde. N-Acetyl-L-glutamate 5-semialdehyde + Orthophosphate + NADP+ <=> N-Acetyl-L-glutamate 5-phosphate + NADPH + H+ (R03443, EC 1.2.1.38). Catalysed by N-acetyl-gamma-glutamyl-phosphate reductase: argC (ACOX92_10545).
L-Glutamate <=> Ammonia. L-Glutamate + NADP+ + H2O <=> 2-Oxoglutarate + Ammonia + NADPH + H+ (R00248, EC 1.4.1.4). Catalysed by glutamate dehydrogenase (NADP+): gdhA (ACOX92_06475).
Urea => Ammonia + HCO3-. Urea + 2 H2O <=> HCO3- + 2 Ammonia (R13420, EC 3.5.1.5). Catalysed by urease subunit alpha: ureC (ACOX92_04635).
